Protein biosynthesis > ribosome biogenesis > small ribosomal subunit (SSU) > SSU processome > pre-40S ribosomal subunit nuclear assembly > UtpA module > assembly factor (UTP4/PCN)
Asparagus officinalis, MapMan bin assignment (PLAZA 5.0)

Identifier: 17.1.3.2.1.2.1
Parent bin: Protein biosynthesis > ribosome biogenesis > small ribosomal subunit (SSU) > SSU processome > pre-40S ribosomal subunit nuclear assembly > UtpA module

Genes assigned to this bin (3):
- evm.TU.AsparagusV1_01.906.V1.1
- evm.TU.AsparagusV1_05.2091.V1.1
- evm.TU.AsparagusV1_07.2078.V1.1
